(R)-mevalonate biosynthesis in Endocarpon pusillum Z07020

Class: Metabolic intermediate biosynthesis. Proteins placed by automatic annotation (unreviewed entries).

Sub-pathway: (R)-mevalonate from acetyl-CoA
Step 3 of 3: hydroxymethylglutaryl-CoA reductase (NADPH) (EC 1.1.1.34). Genes: EPUS_02399 (U1G0Y0)
  (R)-mevalonate + 2 NADP(+) + CoA = (3S)-3-hydroxy-3-methylglutaryl-CoA + 2 NADPH + 2 H(+) [RHEA:15989]
